L-lysine degradation via saccharopine pathway in Taibaiella soli

Class: Amino-acid degradation. Proteins placed by automatic annotation (unreviewed entries).

Sub-pathway: glutaryl-CoA from L-lysine
Step 6 of 6: dihydrolipoyllysine-residue succinyltransferase (EC 2.3.1.61). Genes: DN068_00095 (A0A2W2ARA2)
  N(6)-[(R)-dihydrolipoyl]-L-lysyl-[protein] + succinyl-CoA = N(6)-[(R)-S(8)-succinyldihydrolipoyl]-L-lysyl-[protein] + CoA [RHEA:15213]
